A KEGG organism pathway
Organism: Barnesiella viscericola (Prokaryotes > Bacteria > Bacteroidota > Barnesiella)
Genes are placed on KEGG's reference pathway by orthology. The organism may not use every step.
Only part of this genome's gene assignments is listed here.

## Genes
  BARVI_00555: RNA polymerase sigma factor rpoD [K03086]

Name of this pathway: Flagellar assembly - Barnesiella viscericola
KEGG pathway bvs02040
Class: Cellular Processes > Cell motility
